Pathway: Polyketide sugar unit biosynthesis - Brooklawnia propionicigenes
KEGG pathway broo00523
Organism: Brooklawnia propionicigenes (Prokaryotes > Bacteria > Actinomycetota > Brooklawnia)
Genes are placed on KEGG's reference pathway by orthology. The organism may not use every step.
Class: Metabolism > Metabolism of terpenoids and polyketides

dTDP-L-Rha biosynthesis, Glc-1P => dTDP-L-Rha (module M00793, complete in this genome)
Step 1: D-Glucose 1-phosphate => dTDP-glucose. dTTP + D-Glucose 1-phosphate <=> Diphosphate + dTDP-glucose (R02328, EC 2.7.7.24). Catalysed by glucose-1-phosphate thymidylyltransferase: rfbA (brsh051_18690).
Step 2: dTDP-glucose => dTDP-4-oxo-6-deoxy-D-glucose. dTDP-glucose <=> dTDP-4-oxo-6-deoxy-D-glucose + H2O (R06513, EC 4.2.1.46). Catalysed by dTDP-glucose 4,6-dehydratase: rfbB_1 (brsh051_14000), rfbB_2 (brsh051_18700).
Step 3: dTDP-4-oxo-6-deoxy-D-glucose <=> dTDP-4-dehydro-beta-L-rhamnose (R06514, EC 5.1.3.13). Catalysed by dTDP-4-dehydrorhamnose 3,5-epimerase/reductase: brsh051_18710.
Step 4: dTDP-4-dehydro-beta-L-rhamnose => dTDP-L-rhamnose. dTDP-L-rhamnose + NADP+ <=> dTDP-4-dehydro-beta-L-rhamnose + NADPH + H+ (R02777, EC 1.1.1.133). Catalysed by dTDP-4-dehydrorhamnose 3,5-epimerase/reductase: brsh051_18710.

Modules complete in this genome
dTDP-L-Rha biosynthesis, Glc-1P => dTDP-L-Rha (M00793)
